2682456.3 (emmamglass/ProbioticsAndWomensHealth): Nitrogen metabolism
Organism: Veillonella nakazawae
5 reactions and 9 genes.
The model file names no subsystems; reactions are grouped by the subsystem or pathway that their identifiers have in BiGG, VMH, KEGG or MetaCyc, so a group may be only a fragment of its pathway.
Gene identifiers with a prefix, such as vdn:NCTC11831_01375, appear to be sequence matches in KEGG and can belong to other species.

- Carbamate + ATP ⇌ ADP + Carbamoylphosphate in the cytosol. ATP:carbamate phosphotransferase (EC 2.7.2.2), encoded by haxi:HAALTHF_04080n or vdn:NCTC11831_01375 or vdn:NCTC11831_01376 or vdn:NCTC11831_00606.
- Hydroxylamine + NADH + 2 H+ → H2O + NAD + NH3 in the cytosol. Hydroxylamine Reductase (Nadh) (EC 1.7.1.10, 1.7.99.1), encoded by vat:B7L28_07770.
- N2 + 16 H2O + 16 ATP + 8 Reducedferredoxin ⇌ 16 ADP + 16 Phosphate + 2 NH3 + 6 H+ + 8 Oxidizedferredoxin + H2 in the cytosol. reduced ferredoxin:dinitrogen oxidoreductase (ATP-hydrolysing) (EC 1.18.6.1), encoded by rpe:RPE_3190.
- Ethylnitronate + O2 + H+ + FMNH2 ⇌ H2O + FMN + Acetaldehyde + Nitrite in the cytosol. ethylnitronate:oxygen 2-oxidoreductase (nitrite-forming) (EC 1.13.12.16), encoded by vdn:NCTC11831_01236.
- Nitrite + 3 NADH + 4 H+ → NH4OH + H2O + 3 NAD in the cytosol. ammonium-hydroxide:NADP+ oxidoreductase (EC 1.7.1.4), encoded by mec:Q7C_1067 or asd:AS9A_0115.